MapMan bin: Protein homeostasis > ubiquitin-proteasome system > ubiquitin-fold protein deconjugation > SUMO deconjugation > peptidase (DeSI)
Species: Saccharum spontaneum
Database: MapMan bin assignment (PLAZA 5.0)
Identifier: 19.2.3.2.5
Parent bin: Protein homeostasis > ubiquitin-proteasome system > ubiquitin-fold protein deconjugation > SUMO deconjugation

Genes assigned to this bin (5):
- Sspon.01G0019210-3D
- Sspon.01G0019210-2B
- Sspon.04G0030820-1C
- Sspon.04G0030820-1P
- Sspon.01G0019210-1A
